Lipids in Brevibacterium linens SMQ 1335
Subsystem of EMBL GEMs Brevibacterium linens SMQ 1335, a genome-scale metabolic model of Brevibacterium linens SMQ 1335. It holds 5 reactions and 4 genes.
The model file names no subsystems; reactions are grouped by the subsystem or pathway that their identifiers have in BiGG, VMH, KEGG or MetaCyc, so a group may be only a fragment of its pathway.

- Acetyl-CoA + Decanoyl CoA ⇌ 3-Oxododecanoyl-CoA + CoA in the cytosol. Acetyl CoA C acyltransferase  decanoyl CoA (EC 2.3.1.16), no gene assigned.
- Acetyl-CoA + Dodecanoyl CoA n C120CoA ⇌ 3-Oxotetradecanoyl-CoA + CoA in the cytosol. Acetyl CoA C acyltransferase  dodecanoyl CoA, no gene assigned.
- O2 + 2 2-Methylbutanoyl-CoA → 2 H2O + 2 Trans-2-Methylbut-2-enoyl-CoA in the cytosol. Acyl CoA dehydrogenase  2 methylbutnoyl CoA (EC 1.3.99.2), encoded by WP_069599160.1 or WP_069601285.1.
- NAD+ + Decanoyl CoA ⇌ Trans-Dec-2-enoyl-CoA + H+ + NADH in the cytosol. Acyl CoA dehydrogenase  decanoyl CoA (EC 1.1.1, 1.3.99.3), encoded by WP_029417529.1 or WP_069599258.1.
- NAD+ + Dodecanoyl CoA n C120CoA ⇌ H+ + NADH + Trans Dodec 2 enoyl CoA in the cytosol. Acyl CoA dehydrogenase  dodecanoyl CoA, encoded by WP_029417529.1 or WP_069599258.1.